1,4-dihydroxy-2-naphthoate biosynthesis in Cystobacter ferrugineus

Class: Quinol/quinone metabolism. Proteins placed by automatic annotation (unreviewed entries).

Sub-pathway: 1,4-dihydroxy-2-naphthoate from chorismate
Step 2 of 7: 2-succinyl-5-enolpyruvyl-6-hydroxy-3-cyclohexene-1-carboxylic-acid synthase (EC 2.2.1.9). Genes: menD (BON30_36545, A0A1L9AZZ3)
  isochorismate + 2-oxoglutarate + H(+) = 5-enolpyruvoyl-6-hydroxy-2-succinyl-cyclohex-3-ene-1-carboxylate + CO2 [RHEA:25593]
Step 3 of 7: 2-succinyl-6-hydroxy-2,4-cyclohexadiene-1-carboxylate synthase (EC 4.2.99.20). Genes: menH (BON30_36550, A0A1L9AZY9)
  5-enolpyruvoyl-6-hydroxy-2-succinyl-cyclohex-3-ene-1-carboxylate = (1R,6R)-6-hydroxy-2-succinyl-cyclohexa-2,4-diene-1-carboxylate + pyruvate [RHEA:25597]
Step 4 of 7: o-succinylbenzoate synthase (EC 4.2.1.113). Genes: menC (BON30_36560, A0A1L9B007)
  (1R,6R)-6-hydroxy-2-succinyl-cyclohexa-2,4-diene-1-carboxylate = 2-succinylbenzoate + H2O [RHEA:10196]
Step 5 of 7: o-succinylbenzoate--CoA ligase (EC 6.2.1.26). Genes: menE (BON30_36565, A0A1L9B014)
  2-succinylbenzoate + ATP + CoA = 2-succinylbenzoyl-CoA + AMP + diphosphate [RHEA:17009]
Step 6 of 7: 1,4-dihydroxy-2-naphthoyl-CoA synthase (EC 4.1.3.36). Genes: menB (BON30_20765, A0A1L9B8T8)
  2-succinylbenzoyl-CoA + H(+) = 1,4-dihydroxy-2-naphthoyl-CoA + H2O [RHEA:26562]
